A KEGG organism pathway
Organism: Ochotona curzoniae (black-lipped pika) (Eukaryotes > Animals > Mammals > Lagomorpha)
Derived from the reference map by orthology, which does not show that the pathway is active here.

## Interactions and regulation (reference wiring, genes placed by orthology)
  Key: -> activation, -| inhibition, => induced expression, =| repressed expression, --- binding, -+- dissociation, ..> indirect effect, -/- lost interaction, ... state change.
  PTH1R -> GNAS/121161676 [GNAS]
  GNAS/121161676 [GNAS] -> ADCY6/ADCY9/121167840 [ADCY9]
  ADCY6/ADCY9/121167840 [ADCY9] -> 3',5'-Cyclic AMP
  3',5'-Cyclic AMP -> PRKACB/PRKACA/121169193 [PKA]
  Calcitriol --- VDR
  VDR => SLC8A3/SLC8A2/SLC8A1
  Estradiol-17beta --- ESR1
  ESR1 => ATP2B3 group (ATP2B3, ATP2B1, ATP2B4, ATP2B2); SLC8A3/SLC8A2/SLC8A1
  KL/121168054 [KL] -> ATP1A3 group (ATP1A3, ATP1A1, ATP1B3, ATP1B1, ATP1B4, ATP1B2, 121171462 [ATP1A], 121171480 [ATP1A])
  ATP1A3 group -> SLC8A3/SLC8A2/SLC8A1 (indirect effect)
  KLK1 -> BDKRB2
  BDKRB2 -> GNAQ
  GNAQ -> PLCB2 group (PLCB2, PLCB3, PLCB1, PLCB4)
  PLCB2 group -> Diacylglycerol
  Diacylglycerol -> PRKCA/PRKCB/PRKCG

## Genes
  KLK1 (121155145): (RefSeq) kallikrein-1 [K01325; EC 3.4.21.35]
  DNM1 (121144695): (RefSeq) dynamin-1 isoform X1 [K01528; EC 3.6.5.5]
  DNM3 (121159281): (RefSeq) dynamin-3 isoform X1 [K01528; EC 3.6.5.5]
  ATP1A3 (121153569): (RefSeq) sodium/potassium-transporting ATPase subunit alpha-3 isoform X1 [K01539; EC 7.2.2.13]
  ATP1A1 (121168838): (RefSeq) sodium/potassium-transporting ATPase subunit alpha-1 isoform X1 [K01539; EC 7.2.2.13]
  121171462: sodium/potassium-transporting ATPase subunit alpha-2 isoform X1 [K01539; EC 7.2.2.13]
  121171480: sodium/potassium-transporting ATPase subunit alpha-4 [K01539; EC 7.2.2.13]
  ATP1B3 (121152610): (RefSeq) sodium/potassium-transporting ATPase subunit beta-3 isoform X1 [K01540]
  ATP1B1 (121161244): (RefSeq) sodium/potassium-transporting ATPase subunit beta-1 [K01540]
  ATP1B4 (121169198): (RefSeq) protein ATP1B4 isoform X1 [K01540]
  ATP1B2 (121169837): (RefSeq) sodium/potassium-transporting ATPase subunit beta-2 [K01540]
  PRKCA (121162506): (RefSeq) protein kinase C alpha type isoform X1 [K02677; EC 2.7.11.13]
  BDKRB2 (121153098): bradykinin receptor B2 [K03916]
  PRKACB (121161067): (RefSeq) cAMP-dependent protein kinase catalytic subunit beta isoform X1 [K04345; EC 2.7.11.11]
  PRKACA (121163359): (RefSeq) cAMP-dependent protein kinase catalytic subunit alpha isoform X1 [K04345; EC 2.7.11.11]
  121169193: cAMP-dependent protein kinase catalytic subunit alpha-like [K04345; EC 2.7.11.11]
  PTH1R (121165655): parathyroid hormone receptor 1 [K04585]
  GNAS (121161675): (RefSeq) guanine nucleotide-binding protein G(s) subunit alpha isoforms XLas isoform X1 [K04632]
  121161676: neuroendocrine secretory protein 55-like [K04632]
  GNAQ (121162037): (RefSeq) guanine nucleotide-binding protein G(q) subunit alpha isoform X1 [K04634]
  CLTA (121172429): (RefSeq) clathrin light chain A isoform X1 [K04644]
  CLTB (121146197): (RefSeq) clathrin light chain B isoform X1 [K04645]
  CLTC (121170066): (RefSeq) clathrin heavy chain 1 isoform X1 [K04646]
  CLTCL1 (121171855): (RefSeq) clathrin heavy chain 2 [K04646]
  SLC8A3 (121153143): solute carrier family 8 (sodium/calcium exchanger) [K05849]
  SLC8A2 (121155093): solute carrier family 8 (sodium/calcium exchanger) [K05849]
  SLC8A1 (121164836): solute carrier family 8 (sodium/calcium exchanger) [K05849]
  ATP2B3 (121152494): P-type Ca2+ transporter type 2B [K05850; EC 7.2.2.10]
  ATP2B1 (121156958): P-type Ca2+ transporter type 2B [K05850; EC 7.2.2.10]
  ATP2B4 (121159963): P-type Ca2+ transporter type 2B [K05850; EC 7.2.2.10]
  ATP2B2 (121166104): P-type Ca2+ transporter type 2B [K05850; EC 7.2.2.10]
  PLCB2 (121148559): (RefSeq) 1-phosphatidylinositol 4,5-bisphosphate phosphodiesterase beta-2 isoform X1 [K05858; EC 3.1.4.11]
  PLCB3 (121150217): (RefSeq) 1-phosphatidylinositol 4,5-bisphosphate phosphodiesterase beta-3 isoform X1 [K05858; EC 3.1.4.11]
  PLCB1 (121157016): (RefSeq) 1-phosphatidylinositol 4,5-bisphosphate phosphodiesterase beta-1 isoform X1 [K05858; EC 3.1.4.11]
  PLCB4 (121157174): (RefSeq) 1-phosphatidylinositol 4,5-bisphosphate phosphodiesterase beta-4 isoform X1 [K05858; EC 3.1.4.11]
  RAB11A (121149433): (RefSeq) ras-related protein Rab-11A isoform X1 [K07904]
  ADCY6 (121155232): adenylate cyclase 6 [K08046; EC 4.6.1.1]
  ADCY9 (121151714): adenylate cyclase 9 [K08049; EC 4.6.1.1]
  121167840: adenylate cyclase 9 [K08049; EC 4.6.1.1]
  VDR (121155600): vitamin D3 receptor [K08539]
  ESR1 (121146118): estrogen receptor alpha [K08550]
  AP2A2 (121150321): (RefSeq) AP-2 complex subunit alpha-2 isoform X1 [K11824]
  AP2A1 (121154878): (RefSeq) AP-2 complex subunit alpha-1 isoform X1 [K11824]
  AP2B1 (121169817): (RefSeq) AP-2 complex subunit beta isoform X1 [K11825]
  AP2M1 (121171145): (RefSeq) AP-2 complex subunit mu isoform X1 [K11826]
  AP2S1 (121154823): (RefSeq) AP-2 complex subunit sigma [K11827]
  KL (121156278): (RefSeq) klotho [K14756; EC 3.2.1.31]
  121168054: klotho-like [K14756; EC 3.2.1.31]
  PRKCB (121151603): classical protein kinase C beta type [K19662; EC 2.7.11.13]
  PRKCG (121154931): classical protein kinase C gamma type [K19663; EC 2.7.11.13]
  DNM2 (121160475): (RefSeq) dynamin-2 isoform X1 [K23484; EC 3.6.5.5]

This pathway is Endocrine and other factor-regulated calcium reabsorption - Ochotona curzoniae (black-lipped pika).
KEGG pathway ocz04961
Class: Organismal Systems > Excretory system
